# Peroxisome - Lysinibacillus irui
KEGG pathway liu04146
Organism: Lysinibacillus irui (Prokaryotes > Bacteria > Bacilli > Lysinibacillus)
The steps and any description are KEGG's general ones. This genome's genes are matched to them by orthology.
Only part of this genome's gene assignments is listed here.
Class: Cellular Processes > Transport and catabolism

Genes
icd (OU989_16395): NADP-dependent isocitrate dehydrogenase [K00031; EC 1.1.1.42]
OU989_02065: hydroxymethylglutaryl-CoA lyase [K01640; EC 4.1.3.4]
OU989_18035: hydroxymethylglutaryl-CoA lyase [K01640; EC 4.1.3.4]
OU989_00940: CaiB/BaiF CoA-transferase family protein [K01796; EC 5.1.99.4]
OU989_16160: AMP-binding protein [K01897; EC 6.2.1.3]
OU989_18465: fatty acid--CoA ligase family protein [K01897; EC 6.2.1.3]
OU989_19275: long-chain fatty acid--CoA ligase [K01897; EC 6.2.1.3]
OU989_01000: catalase [K03781; EC 1.11.1.6]
OU989_03470: catalase [K03781; EC 1.11.1.6]
OU989_18825: catalase [K03781; EC 1.11.1.6]
OU989_19825: catalase [K03781; EC 1.11.1.6]
OU989_14645: superoxide dismutase [K04564; EC 1.15.1.1]
OU989_01665: superoxide dismutase family protein [K04565; EC 1.15.1.1]
